# RNA biosynthesis > RNA polymerase II-dependent transcription > transcription initiation > TFIIh basal transcription factor complex > core module > component TFB5

Organism: Marchantia polymorpha
Source: MapMan bin assignment (PLAZA 5.0)

Genes assigned to this bin (1):
- Mapoly0088s0021

Identifier: 15.3.3.5.1.7
Parent bin: RNA biosynthesis > RNA polymerase II-dependent transcription > transcription initiation > TFIIh basal transcription factor complex > core module
